Organism: Hafnia paralvei. Proteins placed by automatic annotation (unreviewed entries).

Member: phosphatidylglycerol--prolipoprotein diacylglyceryl transferase (EC 2.5.1.145). Genes: lgt (CJD50_10135, A0A2A2MCZ7)
  L-cysteinyl-[prolipoprotein] + a 1,2-diacyl-sn-glycero-3-phospho-(1'-sn-glycerol) = an S-1,2-diacyl-sn-glyceryl-L-cysteinyl-[prolipoprotein] + sn-glycerol 1-phosphate + H(+) [RHEA:56712]

Pathway: lipoprotein biosynthesis (diacylglyceryl transfer) (protein modification) in Hafnia paralvei.
